# RNA processing > organelle machinery > RNA modification

Organism: Spirodela polyrhiza
Source: MapMan bin assignment (MapMan store resource 545)

RNA processing > organelle machinery > RNA modification > tRNA maturation (2):
spipo15g0008800, spipo3g0096600

RNA processing > organelle machinery > RNA modification > C-to-U RNA editing (74):
spipo0g0021700, spipo0g0034900, spipo0g0053100, spipo0g0068100, spipo0g0075200, spipo0g0080500, spipo0g0141000, spipo10g0019700, spipo11g0000100, spipo11g0063500, spipo12g0014800, spipo12g0038700, spipo12g0048300, spipo13g0000600, spipo13g0019900, spipo13g0020500, spipo15g0007000, spipo15g0007600, spipo15g0025900, spipo15g0035400, spipo17g0047400, spipo19g0011800, spipo1g0022800, spipo1g0044700, spipo1g0048500,
spipo1g0054900, spipo1g0089800, spipo1g0104100, spipo20g0017200, spipo21g0004300, spipo21g0008200, spipo21g0010800, spipo21g0028800, spipo21g0030700, spipo22g0011500, spipo22g0011800, spipo26g0018000, spipo27g0020800, spipo28g0018900, spipo29g0006000, spipo2g0013200, spipo2g0019700, spipo2g0059800, spipo2g0063100, spipo2g0085700, spipo2g0111300, spipo32g0004400, spipo32g0008100, spipo3g0013900, spipo3g0015100,
spipo3g0022100, spipo3g0052400, spipo3g0076500, spipo3g0096900, spipo4g0007600, spipo4g0024600, spipo4g0029900, spipo4g0048400, spipo4g0096400, spipo4g0101700, spipo5g0005300, spipo5g0057100, spipo5g0067000, spipo5g0078000, spipo6g0013100, spipo6g0056300, spipo7g0022800, spipo8g0011200, spipo8g0016800, spipo8g0049800, spipo9g0007500, spipo9g0017200, spipo9g0047800, spipo9g0056900

RNA processing > organelle machinery > RNA modification > A-to-I RNA editing (1):
spipo19g0019700

Identifier: 16.6.2
Parent bin: RNA processing > organelle machinery
Child terms with annotated genes: RNA processing > organelle machinery > RNA modification > tRNA maturation (2); RNA processing > organelle machinery > RNA modification > C-to-U RNA editing (74); RNA processing > organelle machinery > RNA modification > A-to-I RNA editing (1)
